Organism: Glycine max
Source: MapMan bin assignment (MapMan store resource 533)

Genes assigned to this bin (1):
- LOC100789105 (uncharacterized LOC100789105)

MapMan bin: Chromatin organisation > organelle machinery > plastid nucleoid-associated activities > regulatory protein (TCP34)
Identifier: 12.7.2.2
Parent bin: Chromatin organisation > organelle machinery > plastid nucleoid-associated activities
